A KEGG organism pathway
Organism: Rothia terrae (Prokaryotes > Bacteria > Actinomycetota > Rothia)
The steps and any description are KEGG's general ones. This genome's genes are matched to them by orthology.

[Genes]
mfd (IDM49_08720): transcription-repair coupling factor [K03723; EC 5.6.2.4]
IDM49_02225: excinuclease ABC subunit UvrA [K03701]
uvrA (IDM49_06745): excinuclease ABC subunit UvrA [K03701]
uvrB (IDM49_06815): excinuclease ABC subunit B [K03702]
uvrC (IDM49_06730): excinuclease ABC subunit UvrC [K03703]
pcrA (IDM49_02185): DNA helicase PcrA [K03657; EC 5.6.2.4]
IDM49_04160: ATP-dependent helicase [K03657; EC 5.6.2.4]
IDM49_04175: ATP-dependent helicase [K03657; EC 5.6.2.4]
ligA (IDM49_08630): NAD-dependent DNA ligase LigA [K01972; EC 6.5.1.2]

Name of this pathway: Nucleotide excision repair - Rothia terrae
KEGG pathway rter03420
Class: Genetic Information Processing > Replication and repair
